MapMan bin: Protein modification > phosphorylation > TKL protein kinase superfamily > LRR-VI protein kinase families > protein kinase (LRR-VI-2)
Species: Ananas comosus
Database: MapMan bin assignment (PLAZA 5.0)
Identifier: 18.4.1.6.2
Parent bin: Protein modification > phosphorylation > TKL protein kinase superfamily > LRR-VI protein kinase families

Genes assigned to this bin (10):
- Aco007599
- LOC109703609 (probable LRR receptor-like serine/threonine-protein kinase At1g63430)
- LOC109709222 (probable inactive receptor-like protein kinase At3g56050)
- Aco007071
- LOC109717434 (protein MALE DISCOVERER 2-like)
- Aco000387
- Aco024336
- LOC109724507 (probable inactive receptor-like protein kinase At3g56050)
- LOC109719747 (inactive receptor-like serine/threonine-protein kinase At2g40270)
- Aco031071
